Archaella in Gilliamella apicola wkB1

Genome GCF_000599985.1 (Gammaproteobacteria); 1 of 14 orthologous groups present.

- AbfR1, Transcriptional regulator of archaellar biosynthesis/biofilm formation AfbR (COG3355): GAPWK_RS08265 (WP_025315765.1, 101 aa)
Not found in this genome: ArlA (COG1681), ArlJ (COG1955), ArlH (COG2874), ArlD (COG3351), ArlC (COG3352), ArlF (COG3353), ArlG (COG3354), ArnR (COG4742), ArlK (COG6082), ArlX (COG6090), CheF (COG2469), EarA (COG3373), TbsP (COG6084)
